Glycine biosynthesis in Tepidibacter formicigenes DSM 15518

Class: Amino-acid biosynthesis. Proteins placed by automatic annotation (unreviewed entries).

Sub-pathway: glycine from L-serine
Step 1 of 1: glycine hydroxymethyltransferase (EC 2.1.2.1). Genes: glyA (SAMN02744037_01056, A0A1M6MUV5)
  (6R)-5,10-methylene-5,6,7,8-tetrahydrofolate + glycine + H2O = (6S)-5,6,7,8-tetrahydrofolate + L-serine [RHEA:15481]
